# Cadherin signaling - Sclerotinia sclerotiorum
KEGG pathway ssl04519
Organism: Sclerotinia sclerotiorum (Eukaryotes > Fungi > Ascomycetes > Leotiomycetes)
The steps and any description are KEGG's general ones. This genome's genes are matched to them by orthology.

Interactions and regulation (reference wiring, genes placed by orthology)
- Key: -> activation, -| inhibition, => induced expression, =| repressed expression, --- binding, -+- dissociation, ..> indirect effect, -/- lost interaction, ... state change.
- SS1G_05366 [MOB1] -| SS1G_06192 [TEAD] (phosphorylation)

Genes
- SS1G_13726: hypothetical protein [K04393]
- SS1G_13183: hypothetical protein [K04392]
- SS1G_03867: RhoA protein [K04513]
- SS1G_09079: hypothetical protein [K03083; EC 2.7.11.26]
- SS1G_05366: conserved hypothetical protein [K06685]
- SS1G_06192: hypothetical protein [K09448]
- SS1G_02120: hypothetical protein [K07827]
- SS1G_03860: hypothetical protein [K07827]
- SS1G_13801: hypothetical protein [K07827]
- SS1G_11866: mitogen-activated protein kinase [K04371; EC 2.7.11.24]
- SS1G_12921: conserved hypothetical protein [K06630]
- SS1G_01074: actin-like protein 2 [K17260]
- SS1G_13423: conserved hypothetical protein [K18584]
- SS1G_04510: conserved hypothetical protein [K05757]
- SS1G_03094: conserved hypothetical protein [K05758]
- SS1G_01836: hypothetical protein [K05756]
- SS1G_05178: conserved hypothetical protein [K05755]
- SS1G_05971: hypothetical protein [K05754]
- SS1G_02547: hypothetical protein [K06269; EC 3.1.3.16]
- SS1G_12553: serine/threonine protein phosphatase PP1 [K06269; EC 3.1.3.16]
- SS1G_07590: mitogen-activated protein kinase sty1 [K04441; EC 2.7.11.24]
- SS1G_05662: hypothetical protein [K10356]
